Organism: Pseudogulbenkiania subflava DSM 22618. Proteins placed by automatic annotation (unreviewed entries).

Sub-pathway: betaine from betaine aldehyde
Step 1 of 1: betaine-aldehyde dehydrogenase (EC 1.2.1.8); choline dehydrogenase (EC 1.1.99.1). Genes: betA (SAMN02745746_03071, A0A1Y6C894)
  betaine aldehyde + NAD(+) + H2O = glycine betaine + NADH + 2 H(+) [RHEA:15305]
  choline + A = betaine aldehyde + AH2 [RHEA:17433]

Pathway: betaine biosynthesis via choline pathway (amine and polyamine biosynthesis) in Pseudogulbenkiania subflava DSM 22618.
